Photosynthesis > photophosphorylation > chlororespiration > NADH dehydrogenase-like (NDH) complex > assembly and maintenance > assembly factor (CRR9)
Magnolia biondii, MapMan bin assignment (PLAZA 5.0)

Identifier: 1.1.8.1.6.10
Parent bin: Photosynthesis > photophosphorylation > chlororespiration > NADH dehydrogenase-like (NDH) complex > assembly and maintenance

Genes assigned to this bin (1):
- MBI18_g27684_MAGBIO
